One subsystem of Bipolaris_sorokiniana_COBRApy_compatible (JorgeAEP/JorgeEspejel_MasterThesis), a genome-scale metabolic model of Bipolaris sorokiniana: 5 reactions and 6 genes.

1. acetaldehyde:NAD+ oxidoreductase (CoA-acetylating), EC 1.2.1.10
   NAD+ + CoA + Acetaldehyde <-> NADH + Acetyl-CoA + H+  (system)
   Genes: COCSADRAFT_37131
   Note: Included by getKEGGModelForOrganism (using HMMs)

2. salicylate,NADH:oxygen oxidoreductase (1-hydroxylating, decarboxylating), EC 1.14.13.1
   NADH + Oxygen + H+ + Salicylate <-> H2O + NAD+ + CO2 + Catechol  (system)
   Genes: COCSADRAFT_80807 or COCSADRAFT_166665 or COCSADRAFT_90784
   Note: Included by getKEGGModelForOrganism (using HMMs)

3. 1,1,1-trichloro-2,2-bis(4-chlorophenyl)ethane chloride-lyase, EC 4.5.1.1
   DDT <-> Hydrochloric acid + 1,1-Dichloro-2,2-bis(4-chlorophenyl)ethylene  (system)
   Genes: COCSADRAFT_81362 or COCSADRAFT_27267
   Note: Included by getKEGGModelForOrganism (using HMMs)

4. rxn06905, EC 3.7.1.-
   H2O + 6-Oxo-2-hydroxy-7-(4'-chlorophenyl)-3,8,8-trichloroocta-2E,4E,7E-trienoate <-> 2-(4'-Chlorophenyl)-3,3-dichloropropenoate + 2-Hydroxy-3-chloropenta-2,4-dienoate  (system)
   Genes: COCSADRAFT_81362 or COCSADRAFT_27267
   Note: Included by getKEGGModelForOrganism (using HMMs)

5. R12025, EC 1.3.1.-
   NAD+ + cis-3-[2,2-Dichloro-1-(4-chlorophenyl)vinyl]-6-chlorocyclohexa-3,5-diene-1,2-diol <-> NADH + H+ + 1,1-Dichloro-2-(dihydroxy-4'-chlorophenyl)-2-(4'-chlorophenyl)ethylene  (system)
   Genes: COCSADRAFT_81362 or COCSADRAFT_27267
   Note: Included by getKEGGModelForOrganism (using HMMs)

Genes: COCSADRAFT_37131, COCSADRAFT_80807, COCSADRAFT_166665, COCSADRAFT_90784, COCSADRAFT_81362, COCSADRAFT_27267

Subsystem: Dioxin degradation